Selenocysteinyl-tRNA(Sec) biosynthesis in Labrys okinawensis

Class: Aminoacyl-tRNA biosynthesis. Proteins placed by automatic annotation (unreviewed entries).

Sub-pathway: L-seryl-tRNA(Sec) from L-serine and tRNA(Sec)
Step 1 of 1: serine--tRNA ligase (EC 6.1.1.11). Genes: serS (C5L14_23480, A0A2S9Q6G2)
  tRNA(Ser) + L-serine + ATP = L-seryl-tRNA(Ser) + AMP + diphosphate + H(+) [RHEA:12292]
  tRNA(Sec) + L-serine + ATP = L-seryl-tRNA(Sec) + AMP + diphosphate + H(+) [RHEA:42580]
